Organism: Oryza brachyantha
Source: MapMan bin assignment (PLAZA 5.0)

Genes assigned to this bin (1):
- LOC102719703 (uncharacterized LOC102719703)

MapMan bin: Cell cycle organisation > mitosis and meiosis > chromosome segregation > centromere assembly and maintenance > chromosome passenger complex (CPC) > component INCENP/WYRD
Identifier: 13.3.2.2.1.2
Parent bin: Cell cycle organisation > mitosis and meiosis > chromosome segregation > centromere assembly and maintenance > chromosome passenger complex (CPC)
